Galactose metabolism - Helicobacter acinonychis
KEGG pathway hac00052
Organism: Helicobacter acinonychis (Prokaryotes > Bacteria > Campylobacterota > Helicobacter)
Projected from a reference pathway through KEGG orthologs, so not all of it need apply to this organism.
Class: Metabolism > Carbohydrate metabolism

Reactions:
- UDP-alpha-D-galactose <=> UDP-glucose. UDP-glucose <=> UDP-alpha-D-galactose (R00291, EC 5.1.3.2). Catalysed by UDP-glucose 4-epimerase: galE (Hac_0415).
- alpha-D-Glucose <=> alpha-D-Glucose 6-phosphate. ATP + alpha-D-Glucose <=> ADP + alpha-D-Glucose 6-phosphate (R01786, EC 2.7.1.2). Catalysed by glucokinase: glk (Hac_0439).
- D-Glucose 1-phosphate <=> UDP-glucose. UTP + D-Glucose 1-phosphate <=> Diphosphate + UDP-glucose (R00289, EC 2.7.7.9). Catalysed by UTP--glucose-1-phosphate uridylyltransferase: galU (Hac_1068).
- D-Glucose 1-phosphate <=> alpha-D-Glucose 6-phosphate (R00959, EC 5.4.2.2). Catalysed by phosphomannomutase / phosphoglucomutase: algC (Hac_0209).
